Cell wall organisation > hemicellulose > heteromannan > biosynthesis > mannan synthase activities
Medicago truncatula, MapMan bin assignment (PLAZA 5.0)

Identifier: 21.2.3.1.1
Parent bin: Cell wall organisation > hemicellulose > heteromannan > biosynthesis
Child terms with annotated genes: Cell wall organisation > hemicellulose > heteromannan > biosynthesis > mannan synthase activities > mannan synthase (CSLA) (8); Cell wall organisation > hemicellulose > heteromannan > biosynthesis > mannan synthase activities > mannan synthase (CSLD) (6)

Cell wall organisation > hemicellulose > heteromannan > biosynthesis > mannan synthase activities > mannan synthase (CSLA) (8):
Medtr1g061270, Medtr1g061280, Medtr1g061340, Medtr1g061510, Medtr1g492700, Medtr4g055520, Medtr7g101950, Medtr7g103590

Cell wall organisation > hemicellulose > heteromannan > biosynthesis > mannan synthase activities > mannan synthase (CSLD) (6):
Medtr1g039445, Medtr1g039480, Medtr2g438220, Medtr4g077910, Medtr5g029190, Medtr7g109200
